# D-Amino acid metabolism - Pseudoduganella plicata
KEGG pathway mpli00470
Organism: Pseudoduganella plicata (Prokaryotes > Bacteria > Betaproteobacteria > Pseudoduganella)
Genes are placed on KEGG's reference pathway by orthology. The organism may not use every step.
Class: Metabolism > Metabolism of other amino acids

[Hydroxyproline degradation, trans-4-hydroxy-L-proline => 2-oxoglutarate (module M00948, partly present)]
1. Hydroxyproline <=> cis-4-Hydroxy-D-proline (R03296, EC 5.1.1.8). Catalysed by 4-hydroxyproline epimerase: E1742_00620.
2. cis-4-Hydroxy-D-proline => 1-Pyrroline-4-hydroxy-2-carboxylate. Reaction R11428. No gene is listed for this step.
3. 1-Pyrroline-4-hydroxy-2-carboxylate => 2,5-Dioxopentanoate. Reaction R02280. No gene is listed for this step.
4. 2,5-Dioxopentanoate => 2-Oxoglutarate. 2,5-Dioxopentanoate + NADP+ + H2O <=> 2-Oxoglutarate + NADPH + H+ (R00264, EC 1.2.1.26). Catalysed by 2,5-dioxopentanoate dehydrogenase: E1742_06265, E1742_06710, E1742_13125.

[Further reactions]
* L-Arginine <=> D-Arginine (R00567, EC 5.1.1.10). Catalysed by amino-acid racemase: E1742_23595.
* L-Alanine <=> D-Alanine (R00401, EC 5.1.1.1). Catalysed by alanine racemase: alr (E1742_25580).
* D-Alanine => D-Alanyl-D-alanine. ATP + 2 D-Alanine <=> ADP + Orthophosphate + D-Alanyl-D-alanine (R01150, EC 6.3.2.4). Catalysed by D-alanine-D-alanine ligase: E1742_21035.
* D-Alanine => O-D-Alanyl-poly(ribitol phosphate). ATP + D-Alanine + Poly(ribitol phosphate) <=> AMP + Diphosphate + O-D-Alanyl-poly(ribitol phosphate) (R02718, EC 6.1.1.13). Catalysed by D-alanine--poly(phosphoribitol) ligase subunit 1: E1742_21220.
* L-Glutamine <=> D-Glutamine (R00579, EC 5.1.1.10). Catalysed by amino-acid racemase: E1742_23595.
* D-Glutamate => UDP-N-acetylmuramoyl-L-alanyl-D-glutamate. ATP + UDP-N-acetylmuramoyl-L-alanine + D-Glutamate <=> ADP + Orthophosphate + UDP-N-acetylmuramoyl-L-alanyl-D-glutamate (R02783, EC 6.3.2.9). Catalysed by UDP-N-acetylmuramoylalanine--D-glutamate ligase: E1742_21015.
* L-Glutamate <=> D-Glutamate (R00260, EC 5.1.1.3). Catalysed by glutamate racemase: murI (E1742_22220).
* L-Serine <=> D-Serine (R00589, EC 5.1.1.10). Catalysed by amino-acid racemase: E1742_23595.
* D-Serine <=> Pyruvate. D-Serine <=> Pyruvate + Ammonia (R00221, EC 4.3.1.18). Catalysed by D-serine dehydratase: E1742_15390.
* L-Ornithine <=> D-Ornithine (R00672, EC 5.1.1.10). Catalysed by amino-acid racemase: E1742_23595.
* D-Phenylalanine => Phenylpyruvate. D-Phenylalanine + H2O + Quinone <=> Phenylpyruvate + Ammonia + Hydroquinone (R01374, EC 1.4.5.1). Catalysed by D-amino-acid dehydrogenase: E1742_00370, E1742_09615, E1742_16600.
* L-Cysteine <=> D-Cysteine (R00903, EC 5.1.1.10). Catalysed by amino-acid racemase: E1742_23595.
* LL-2,6-Diaminoheptanedioate <=> meso-2,6-Diaminoheptanedioate (R02735, EC 5.1.1.7). Catalysed by diaminopimelate epimerase: dapF (E1742_18000).
* meso-2,6-Diaminoheptanedioate => L-Lysine. meso-2,6-Diaminoheptanedioate <=> L-Lysine + CO2 (R00451, EC 4.1.1.20). Catalysed by diaminopimelate decarboxylase: E1742_15160, lysA (E1742_18675).
* L-Lysine <=> D-Lysine (R00460, EC 5.1.1.10). Catalysed by amino-acid racemase: E1742_23595.
